Butanoate metabolism in Fusobacterium hwasookii ChDC F206
Subsystem of 1307443.5 (emmamglass/PATHGENN), a genome-scale metabolic model of Fusobacterium hwasookii ChDC F206. It holds 5 reactions and 7 genes.
The model file names no subsystems; reactions are grouped by the subsystem or pathway that their identifiers have in BiGG, VMH, KEGG or MetaCyc, so a group may be only a fragment of its pathway.
The model names genes by KEGG entries, such as cno:NT01CX_0488. These are probably homologs, not this organism's own genes.

- Butanal + NAD + CoA <=> NADH + H+ + Butyryl-CoA in the cytosol. butanal dehydrogenase (EC 1.2.1.10, 1.2.1.57, 1.2.1.87), encoded by cno:NT01CX_0488.
- Butyryl-CoA + Phosphate <=> Butanoylphosphate + CoA in the cytosol. Butanoyl-Coa:Phosphate Butanoyltransferase (EC 2.3.1.19), encoded by ddf:DEFDS_1240.
- Acetate + Butyryl-CoA <=> Butyrate + Acetyl-CoA in the cytosol. Butanoyl-CoA:acetate CoA-transferase (EC 2.8.3.8), encoded by fhw:RN87_00350 or fhw:RN87_00345.
- 4-Hydroxybutanoate + Acetyl-CoA <=> 4-Hydroxybutyryl-CoA + Acetate in the cytosol. RXN-8889 (EC 2.8.3.-), encoded by fhw:RN87_09100.
- (S)-2-Hydroxyglutarate + Acetyl-CoA <=> 2-Hydroxyglutaryl-CoA + Acetate in the cytosol. (E)-Glutaconate CoA-transferase (EC 2.8.3.12), encoded by fhw:RN87_11200 or fhw:RN87_11205.

Genes: ddf:DEFDS_1240, fhw:RN87_09100, fhw:RN87_11200, fhw:RN87_11205, cno:NT01CX_0488, fhw:RN87_00350, fhw:RN87_00345